A KEGG organism pathway
Organism: Candidatus Endoriftia persephonae (Prokaryotes > Bacteria > other Gammaproteobacteria > Endoriftia)
Genes are placed on KEGG's reference pathway by orthology. The organism may not use every step.
Only part of this genome's gene assignments is listed here.

[Genes]
- ligA (L0Y14_07785): DNA ligase (NAD+) [K01972; EC 6.5.1.2]
- polA (L0Y14_00440): DNA polymerase I [K02335; EC 2.7.7.7]
- uvrD (L0Y14_16190): ATP-dependent DNA helicase UvrD/PcrA/SRS2 [K03657; EC 5.6.2.4]
- uvrA (L0Y14_01910): excinuclease ABC subunit A [K03701]
- uvrB (L0Y14_06005): excinuclease ABC subunit B [K03702]
- uvrC (L0Y14_12470): excinuclease ABC subunit C [K03703]
- mfd (L0Y14_06800): transcription-repair coupling factor (superfamily II helicase) [K03723; EC 5.6.2.4]

Name of this pathway: Nucleotide excision repair - Candidatus Endoriftia persephonae
KEGG pathway eps03420
Class: Genetic Information Processing > Replication and repair
